One subsystem of Aliivibrio_finisterrensis_MAG_01__testmultiplegenomes_RAST_fbamodel_SEED_model (TheMEMOLab/SalmonMicrobialGenomeAtlas_SMGA), a genome-scale metabolic model of Aliivibrio finisterrensis: 10 reactions and 8 genes.
The model file names no subsystems; reactions are grouped by the subsystem or pathway that their identifiers have in BiGG, VMH, KEGG or MetaCyc, so a group may be only a fragment of its pathway.

- NADP + 2,3-Dihydroxy-3-methylvalerate ⇌ NADPH + H+ + (R)-3-Hydroxy-3-methyl-2-oxopentanoate in the cytosol_0. 2 3 Dihydroxy 3 methylpentanoate NADP plus oxidoreductase isomerizing (EC 1.1.1.86), encoded by Aliivibrio_finisterrensis_MAG_01__testmultiplegenomes.RAST.CDS.1533.
- Pyruvate + L-Valine ⇌ L-Alanine + 3-Methyl-2-oxobutanoate in the cytosol_0. L-Valine:pyruvate aminotransferase (EC 2.6.1.66), encoded by Aliivibrio_finisterrensis_MAG_01__testmultiplegenomes.RAST.CDS.236.
- H2O + Acetyl-CoA + 3-Methyl-2-oxobutanoate → CoA + H+ + 2-Isopropylmalate in the cytosol_0. acetyl CoA 3 methyl 2 oxobutanoate C acetyltransferase thioester hydrolysing carboxymethyl forming (EC 2.3.3.13, 4.1.3.12), encoded by Aliivibrio_finisterrensis_MAG_01__testmultiplegenomes.RAST.CDS.1286.
- 2-Isopropylmalate ⇌ H2O + 2-Isopropylmaleate in the cytosol_0. 2-Isopropylmalate hydro-lyase (EC 4.2.1.33), encoded by Aliivibrio_finisterrensis_MAG_01__testmultiplegenomes.RAST.CDS.1283 or (Aliivibrio_finisterrensis_MAG_01__testmultiplegenomes.RAST.CDS.1283 and Aliivibrio_finisterrensis_MAG_01__testmultiplegenomes.RAST.CDS.1284) or Aliivibrio_finisterrensis_MAG_01__testmultiplegenomes.RAST.CDS.1284.
- 3-Isopropylmalate ⇌ H2O + 2-Isopropylmaleate in the cytosol_0. 3-Isopropylmalate hydro-lyase (EC 4.2.1.33), encoded by Aliivibrio_finisterrensis_MAG_01__testmultiplegenomes.RAST.CDS.1283 or (Aliivibrio_finisterrensis_MAG_01__testmultiplegenomes.RAST.CDS.1284 and Aliivibrio_finisterrensis_MAG_01__testmultiplegenomes.RAST.CDS.1283) or Aliivibrio_finisterrensis_MAG_01__testmultiplegenomes.RAST.CDS.1284.
- NAD + 3-Isopropylmalate ⇌ NADH + H+ + 2-isopropyl-3-oxosuccinate in the cytosol_0. 3-Isopropylmalate:NAD+ oxidoreductase (EC 1.1.1.85), encoded by Aliivibrio_finisterrensis_MAG_01__testmultiplegenomes.RAST.CDS.1285.
- H+ + 2-isopropyl-3-oxosuccinate → CO2 + 4MOP in the cytosol_0. 2-Oxo-4-methyl-3-carboxypentanoate decarboxylation, encoded by unknown gene.
- NADH + CO2 + 2-Oxobutyrate ⇌ NAD + D-erythro-3-Methylmalate in the cytosol_0. 2R 3S 3 methylmalate NAD plus oxidoreductase (EC 1.1.1.85), encoded by Aliivibrio_finisterrensis_MAG_01__testmultiplegenomes.RAST.CDS.1285.
- NADP + 2,3-Dihydroxy-isovalerate ⇌ NADPH + H+ + 2-Oxo-3-hydroxyisovalerate in the cytosol_0. 2 3 Dihydroxy 3 methylbutanoate NADP plus oxidoreductase isomerizing (EC 1.1.1.86), encoded by Aliivibrio_finisterrensis_MAG_01__testmultiplegenomes.RAST.CDS.1533.
- Pyruvate + H+ + 2-Oxobutyrate → CO2 + 2-Aceto-2-hydroxybutanoate in the cytosol_0. pyruvate 2 oxobutanoate acetaldehydetransferase decarboxylating (EC 2.2.1.6), encoded by Aliivibrio_finisterrensis_MAG_01__testmultiplegenomes.RAST.CDS.1368 or Aliivibrio_finisterrensis_MAG_01__testmultiplegenomes.RAST.CDS.1367.

Subsystem: Valine, leucine and isoleucine biosynthesis